Organism: Mus musculus (translated from human by orthology)
Evidence: text mining, prediction, high-throughput screens or automatic expansion of pathway diagrams; not curated as such by hand

Text-mined or predicted regulation:
Transcription factors without a cited paper, each regulates transcription of [this gene product]: Cebpa, Ctcf, Ets1, Hnf4a, Stat1, Tfap2c [PAZAR, DoRothEA confidence D]

Target: Alox12b
Identifier: O70582
Protein name: Arachidonate 12-lipoxygenase, 12R-type